One subsystem of AGORA2 Lachnospiraceae nov ERR2230148, a genome-scale metabolic model of Lachnospiraceae nov ERR2230148, version 2.01: 9 reactions and 6 genes.
Reactions are grouped by the subsystem they have in other AGORA2 strains.

1. acetyl-CoA C-acyltransferase (butanoyl-CoA) (r), EC 2.3.1.16
   Acetyl-CoA + Butanoyl-CoA ⇌ 3-Oxohexanoyl-CoA + CoA  (cytoplasm)
   Genes: ERR2230148.contigs.RAST.CDS.2535 or ERR2230148.contigs.RAST.CDS.1353 or ERR2230148.contigs.RAST.CDS.2535 or ERR2230148.contigs.RAST.CDS.1353
   MetaNetX MNXR343

2. acetyl-CoA C-acyltransferase (hexanoyl-CoA) (r), EC 2.3.1.16
   Acetyl-CoA + Hexanoyl-CoA (n-C6:0CoA) ⇌ 3-Oxooctanoyl-CoA + CoA  (cytoplasm)
   Genes: ERR2230148.contigs.RAST.CDS.2535 or ERR2230148.contigs.RAST.CDS.1353
   MetaNetX MNXR344

3. acetyl-CoA C-acyltransferase (octanoyl-CoA) (r), EC 2.3.1.16
   Acetyl-CoA + Octanoyl-CoA (n-C8:0CoA) ⇌ 3-Oxodecanoyl-CoA + CoA  (cytoplasm)
   Genes: ERR2230148.contigs.RAST.CDS.2535 or ERR2230148.contigs.RAST.CDS.1353
   MetaNetX MNXR345

4. acetyl-CoA C-acyltransferase (decanoyl-CoA) (r), EC 2.3.1.16
   Acetyl-CoA + Decanoyl-CoA (n-C10:0CoA) ⇌ 3-Oxododecanoyl-CoA + CoA  (cytoplasm)
   Genes: ERR2230148.contigs.RAST.CDS.2535 or ERR2230148.contigs.RAST.CDS.1353
   MetaNetX MNXR346

5. acetyl-CoA C-acyltransferase (dodecanoyl-CoA) (r), EC 2.3.1.16
   Acetyl-CoA + Dodecanoyl-CoA (n-C12:0CoA) ⇌ 3-Oxotetradecanoyl-CoA + CoA  (cytoplasm)
   Genes: ERR2230148.contigs.RAST.CDS.1353 or ERR2230148.contigs.RAST.CDS.2535
   MetaNetX MNXR347

6. acetyl-CoA C-acyltransferase (tetradecanoyl-CoA) (r), EC 2.3.1.16
   Acetyl-CoA + Tetradecanoyl-CoA (n-C14:0CoA) ⇌ 3-oxopalmitoyl-CoA(4-) + CoA  (cytoplasm)
   Genes: ERR2230148.contigs.RAST.CDS.1353 or ERR2230148.contigs.RAST.CDS.2535
   MetaNetX MNXR348

7. Acetyl Coenzyme A Carboxylase, EC 6.4.1.2
   Acetyl-CoA + ATP + Bicarbonate → ADP + H+ + Malonyl-CoA + phosphate  (cytoplasm)
   Genes: ERR2230148.contigs.RAST.CDS.3141
   Rhea 11311; KEGG R00742; MetaNetX MNXR95219

8. Malonyl Coenzyme A-Acp Transacylase, EC 2.3.1.85
   acyl carrier protein + Malonyl-CoA ⇌ CoA + Malonyl-[acyl-carrier protein]  (cytoplasm)
   Genes: ERR2230148.contigs.RAST.CDS.2257
   MetaNetX MNXR35619

9. Acetyl Coenzyme A Acp Transacylase, EC 2.3.1.38
   acyl carrier protein + Acetyl-CoA ⇌ Acetyl-ACP + CoA  (cytoplasm)
   Genes: ERR2230148.contigs.RAST.CDS.2254 and ERR2230148.contigs.RAST.CDS.2259
   MetaNetX MNXR35617

Genes: ERR2230148.contigs.RAST.CDS.2535, ERR2230148.contigs.RAST.CDS.1353, ERR2230148.contigs.RAST.CDS.3141, ERR2230148.contigs.RAST.CDS.2254, ERR2230148.contigs.RAST.CDS.2259, ERR2230148.contigs.RAST.CDS.2257

Subsystem: Fatty acid oxidation